Gene set: FAT_DIGESTION_AND_ABSORPTION
Species: Gossypium arboreum
Database: PlantGSEA
Description: ko04975 Fat digestion and absorption

Genes (4):
- Cotton_A_10913
- Cotton_A_10911
- Cotton_A_10910
- Cotton_A_10912
